Amino acids and related molecules in Paracoccus alkenifer DSM 11593
Subsystem of EMBL GEMs Paracoccus alkenifer DSM 11593, a genome-scale metabolic model of Paracoccus alkenifer DSM 11593. It holds 8 reactions and 5 genes.
The model file names no subsystems; reactions are grouped by the subsystem or pathway that their identifiers have in BiGG, VMH, KEGG or MetaCyc, so a group may be only a fragment of its pathway.

- N2-Acetyl-L-ornithine + H2O → Acetate + L Ornithine in the cytosol. Acetylornithine deacetylase (EC 3.5.1.14, 3.5.1.16), no gene assigned.
- Carbamoyl phosphate + L Ornithine ⇌ L-Citrulline + H+ + Phosphate in the cytosol. Ornithine carbamoyltransferase (EC 2.1.3.3), encoded by WP_090844568.1.
- L-Arginine + H2O → Urea + L Ornithine in the cytosol. Arginase (EC 3.5.3.1), encoded by WP_090844565.1.
- H2O + N-Formimidoyl-L-glutamate → L-Glutamate + Formamide in the cytosol. Formimidoylglutamase (EC 3.5.3.8), no gene assigned.
- L-Glutamate + 3-(Imidazol-4-yl)-2-oxopropyl phosphate → 2-Oxoglutarate + H+ + L-Histidinol phosphate in the cytosol. Histidinol phosphate transaminase (EC 2.6.1.9), encoded by WP_090847131.1.
- Reduced glutathione + H2O ⇌ Cys-Gly + L-Glutamate in the extracellular space. Gamma glutamyltransferase (EC 3.4.19, 3.4.19.13), encoded by WP_090844946.1.
- Reduced thioredoxin + L methionine R oxide → H2O + L-Methionine + Oxidized thioredoxin in the cytosol. L methionine R oxide reductase  trdrd, encoded by WP_090844754.1.
- Hydrogen peroxide + L-Methionine → H2O + L methionine R oxide in the cytosol. L methionine R oxide  H2O2, encoded by WP_090844754.1.

Genes: WP_090844565.1, WP_090844946.1, WP_090847131.1, WP_090844754.1, WP_090844568.1